Protein translocation > mitochondrion > inner mitochondrion membrane TIM translocation system > component B14-7
Cucumis sativus L., MapMan bin assignment (PLAZA 5.0)

Identifier: 23.2.3.8
Parent bin: Protein translocation > mitochondrion > inner mitochondrion membrane TIM translocation system

Genes assigned to this bin (1):
- CsaV3_3G039010
